# Flavin Biosynthesis (SMP0461110, PW479768)

Organism: Bacteroides xylanisolvens XB1A
Category: Metabolite Pathway / Metabolic
Propagated by homology from SMP0001985

## Description
The process of flavin biosynthesis starts with GTP being metabolized by interacting with 3 molecules of water through a GTP cyclohydrolase resulting in a release of formic acid, a pyrophosphate, two hydrog ions and 2,5-diamino-6-(5-phospho-D-ribosylamino)pyrimidin-4(3H)-one or 2,5-Diamino-6-hydroxy-4-(5-phosphoribosylamino)pyrimidine. Either of these compounds interacts with a water molecule and a hydrogen ion through a fused diaminohydroxyphosphoribosylaminopyrimidine deaminase / 5-amino-6-(5-phosphoribosylamino)uracil reductase resulting in an ammonium and 5-amino-6-(5-phospho-D-ribosylamino)uracil. This compound then interacts with a hydrogen ion through a NADPH dependent fused diaminohydroxyphosphoribosylaminopyrimidine deaminase / 5-amino-6-(5-phosphoribosylamino)uracil reductase resulting in the release of a NADP and a 5-amino-6-(5-phospho-D-ribitylamino)uracil. This compound then interacts with a water molecule through a 5-amino-6-(5-phospho-D-ribitylamino)uracil phosphatase resulting in a release of a phosphate, and a 5-amino-6-(D-ribitylamino)uracil. D-ribulose 5-phosphate interacts with a3,4-dihydroxy-2-butanone 4-phosphate synthase resulting in the release of formic acid, a hydrogen ion and 1-deoxy-L-glycero-tetrulose 4-phosphate. A 5-amino-6-(D-ribitylamino)uracil and 1-deoxy-L-glycero-tetrulose 4-phosphate interact through a 6,7-dimethyl-8-ribityllumazine synthase resulting in the release of 2 water molecules, a phosphate, a hydrogen ion and a 6,7-dimethyl-8-(1-D-ribityl)lumazine. The latter compound then interacts with a hydrogen ion through a riboflavin synthase resulting in the release of a riboflavin and a 5-amino-6-(d-ribitylamino)uracil. The riboflavin is then phosphorylated through an ATP dependent riboflavin kinase resulting in the release of a ADP, a hydrogen ion and a FLAVIN MONONUCLEOTIDE. The flavin mononucleotide interad with a hydrogen ion and an ATP through the riboflavin kinase resulting in the release of a pyrophosphate and Flavin Adenine dinucleotide. This compound is then exported into the periplasm through a FMN/FAD exporter.

## Proteins
Transporter; GTP cyclohydrolase 1; Riboflavin biosynthesis protein ribD; riboflavin synthase; Reductase; Membrane protein; Trk system potassium uptake protein trkA

## Genes in the diagram
BXY_48530, folE, BXY_47890, BXY_10430, BXY_42870, BXY_17190

## Compounds and other labels in the diagram
1-Deoxy-L-glycero-tetrulose 4-phosphate; 2,5-Diamino-6-(5'-phosphoribosylamino)-4-pyrimidineone; 2,5-Diamino-6-hydroxy-4-(5-phosphoribosylamino)pyrimidine; 3,4-Dihydroxy-2-butanone-4-P; 4Fe-4S; 5-Amino-6-(5'-phosphoribitylamino)uracil; 5-Amino-6-(5'-phosphoribosylamino)uracil; 5-Amino-6-ribitylamino uracil; 6,7-Dimethyl-8-(1-D-ribityl)lumazine; Adenosine diphosphate; Adenosine triphosphate; Ammonium; D-Ribulose 5-phosphate; FAD; Flavin Mononucleotide; Formic acid; Guanosine triphosphate; Hydrogen Ion; Magnesium; NADP; NADPH; Phosphate; Protein; Pyrophosphate; Riboflavin; Riboflavin reduced; Siroheme; Water

## Reactions among these elements
1. 6,7-Dimethyl-8-(1-D-ribityl)lumazine + Hydrogen Ion => Riboflavin + 5-Amino-6-ribitylamino uracil; catalyst: riboflavin synthase
2. 5-Amino-6-ribitylamino uracil + 3,4-Dihydroxy-2-butanone-4-P => 6,7-Dimethyl-8-(1-D-ribityl)lumazine + 2 Water + Phosphate; catalyst: riboflavin synthase